Glycerophospholipid metabolism in Escherichia coli ERR2221128 (part 1 of 2)
Subsystem of AGORA2 Escherichia coli ERR2221128, a genome-scale metabolic model of Escherichia coli ERR2221128, version 2.01. It holds 190 reactions and 30 genes.

reaction | equation | compartment | EC | gene rule | PMID
AIHPDCOATA: 14-methyl-hexa-decanoyl-ACP[acyl-carrier-protein] transferase | 14-methyl-hexa-decanoyl-ACP + CoA <-> acyl carrier protein + fa12coa,Anteiso-C17:0 CoA Anteisoheptadecanoyl-CoA | cytosol | 2.3.1.180 | ERR2221128.contigs.RAST.CDS.2498 or ERR2221128.contigs.RAST.CDS.2117 | -
2MBCOATA: 2-methylbutanoyl-CoA[acyl-carrier-protein] transferase | 2-methylbutanoyl-CoA(4-) + acyl carrier protein <-> 2-methylbutanoyl-ACP,2-methylbutyryl-ACP + CoA | cytosol | 2.3.1.180 | ERR2221128.contigs.RAST.CDS.2117 or ERR2221128.contigs.RAST.CDS.2498 | -
AIPDCOATA: 12-methyl-tetra-decanoyl-ACP[acyl-carrier-protein] transferase | 12-methyl-tetra-decanoyl-ACP + CoA <-> acyl carrier protein + fa4coa,Anteiso-C15:0 CoA Anteisopentadecanoyl-CoA | cytosol | 2.3.1.180 | ERR2221128.contigs.RAST.CDS.2498 or ERR2221128.contigs.RAST.CDS.2117 | -
IBCOATA: 2-methylpropionyl-CoA[acyl-carrier-protein] transferase | acyl carrier protein + isobutyryl-CoA(4-) <-> 2-methylpropionyl-ACP,isobutyryl-ACP + CoA | cytosol | 2.3.1.180 | ERR2221128.contigs.RAST.CDS.2498 or ERR2221128.contigs.RAST.CDS.2117 | -
IHDCOATA: 14-methyl-pentadecanoyl-ACP[acyl-carrier-protein] transferase | 14-methyl-pentadecanoyl-ACP + CoA <-> acyl carrier protein + fa6coa,Iso-C16:0 CoA Isohexadecanoyl-CoA | cytosol | 2.3.1.180 | ERR2221128.contigs.RAST.CDS.2117 or ERR2221128.contigs.RAST.CDS.2498 | -
IHPDCOATA: 15-methyl-hexa-decanoyl-ACP[acyl-carrier-protein] transferase | 15-methyl-hexa-decanoyl-ACP + CoA <-> acyl carrier protein + fa11coa, Iso-C17:0 CoA Isoheptadecanoyl-CoA | cytosol | 2.3.1.180 | ERR2221128.contigs.RAST.CDS.2117 or ERR2221128.contigs.RAST.CDS.2498 | -
IPDCOATA: 13-methyl-tetra-decanoyl-ACP[acyl-carrier-protein] transferase | 13-methyl-tetra-decanoyl-ACP + CoA <-> acyl carrier protein + fa3coa,Iso-C15:0 CoA Isopentadecanoyl-CoA | cytosol | 2.3.1.180 | ERR2221128.contigs.RAST.CDS.2498 or ERR2221128.contigs.RAST.CDS.2117 | -
ITDCOATA: 12-methyl-tridecanoyl-ACP[acyl-carrier-protein] transferase | 12-methyl-tridecanoyl-ACP + CoA <-> acyl carrier protein + fa1coa,Iso-C14:0 CoA Isotetradecanoyl-CoA | cytosol | 2.3.1.180 | ERR2221128.contigs.RAST.CDS.2117 or ERR2221128.contigs.RAST.CDS.2498 | -
IVCOATA: 3-methylbutanoyl-CoA[acyl-carrier-protein] transferase | acyl carrier protein + Isovaleryl-CoA <-> 3-methylbutanoyl-ACP,isovaleryl-ACP + CoA | cytosol | 2.3.1.180 | ERR2221128.contigs.RAST.CDS.2498 or ERR2221128.contigs.RAST.CDS.2117 | -
PMTCOATA: hexadecanoyl-ACP[acyl-carrier-protein] transferase | CoA + Palmitoyl-ACP (n-C16:0ACP) <-> acyl carrier protein + Palmitoyl-CoA (n-C16:0CoA) | cytosol | 2.3.1.180 | ERR2221128.contigs.RAST.CDS.2498 or ERR2221128.contigs.RAST.CDS.2117 | -
STCOATA: stearyl-ACP[acyl-carrier-protein] transferase | CoA + Octadecanoyl-ACP (n-C18:0ACP) <-> acyl carrier protein + Stearoyl-CoA (n-C18:0CoA) | cytosol | 2.3.1.180 | ERR2221128.contigs.RAST.CDS.2117 or ERR2221128.contigs.RAST.CDS.2498 | -
TDCOATA: tetradecanoyl-ACP[acyl-carrier-protein] transferase | CoA + Myristoyl-ACP (n-C14:0ACP) <-> acyl carrier protein + Tetradecanoyl-CoA (n-C14:0CoA) | cytosol | 2.3.1.180 | ERR2221128.contigs.RAST.CDS.2117 or ERR2221128.contigs.RAST.CDS.2498 | -
ACOAAGPAT140: myristoyl-1-acylglycerol-3-phosphate O-acyltransferase | 1-tetradecanoyl-sn-glycerol 3-phosphate + Tetradecanoyl-CoA (n-C14:0CoA) -> CoA + 1,2-ditetradecanoyl-sn-glycerol 3-phosphate | cytosol | 2.3.1.51 | ERR2221128.contigs.RAST.CDS.1301 | -
DASYN140: CDP-diacylglycerol synthetase (n-C14:0) | CTP + H+ + 1,2-ditetradecanoyl-sn-glycerol 3-phosphate -> CDP-1,2-ditetradecanoylglycerol + Diphosphate | cytosol | 2.7.7.41 | ERR2221128.contigs.RAST.CDS.4963 or ERR2221128.contigs.RAST.CDS.4962 | -
CDAPPA140: CDP-Diacylglycerol pyrophostatase (n-C14:0) | CDP-1,2-ditetradecanoylglycerol + H2O -> CMP + 2 H+ + 1,2-ditetradecanoyl-sn-glycerol 3-phosphate | cytosol | 3.6.1.26 | ERR2221128.contigs.RAST.CDS.983 | -
PGSA140: Phosphatidylglycerol synthase (n-C14:0) | CDP-1,2-ditetradecanoylglycerol + Glycerol 3-phosphate -> CMP + H+ + Phosphatidylglycerophosphate (ditetradecanoyl, n-C14:0) | cytosol | 2.7.8.5 | ERR2221128.contigs.RAST.CDS.3999 | -
PGPP140: phosphatidylglycerol phosphate phosphatase (n-C14:0) | H2O + Phosphatidylglycerophosphate (ditetradecanoyl, n-C14:0) -> Phosphatidylglycerol (ditetradecanoyl, n-C14:0) + phosphate | cytosol | 3.1.3.27 | ERR2221128.contigs.RAST.CDS.4223 or ERR2221128.contigs.RAST.CDS.2363 | -
CLPNS140: myristoyl-cardiolipin synthase | 2 Phosphatidylglycerol (ditetradecanoyl, n-C14:0) <-> cardiolipin (tetratetradecanoyl, n-C14:0) + Glycerol | cytosol | 2.7.8.- | ERR2221128.contigs.RAST.CDS.3375 or ERR2221128.contigs.RAST.CDS.2331 | -
CLPNS160: palmitoyl-cardiolipin synthase | 2 Phosphatidylglycerol (dihexadecanoyl, n-C16:0) <-> cardiolipin (tetrahexadecanoyl, n-C16:0) + Glycerol | cytosol | 2.7.8.- | ERR2221128.contigs.RAST.CDS.3375 or ERR2221128.contigs.RAST.CDS.2331 | -
CLPNS180: stearoyl-cardiolipin synthase | 2 Phosphatidylglycerol (dioctadecanoyl, n-C18:0) <-> cardiolipin (tetraoctadecanoyl, n-C18:0) + Glycerol | cytosol | 2.7.8.- | ERR2221128.contigs.RAST.CDS.3375 or ERR2221128.contigs.RAST.CDS.2331 | -
CLPNSAI15: anteisopentadecanoyl-cardiolipin synthase | 2 Phosphatidylglycerol (12-methyl-tetradecanoyl, anteiso-C15) <-> cardiolipin (12-methyl-tetradecanoyl, anteiso-C15) + Glycerol | cytosol | 2.7.8.- | ERR2221128.contigs.RAST.CDS.2331 or ERR2221128.contigs.RAST.CDS.3375 | -
CLPNSAI17: anteisoheptadecanoyl-cardiolipin synthase | 2 Phosphatidylglycerol (14-methyl-hexadecanoyl, anteiso-C17) <-> cardiolipin (14-methyl-hexadecanoyl, anteiso-C17) + Glycerol | cytosol | 2.7.8.- | ERR2221128.contigs.RAST.CDS.2331 or ERR2221128.contigs.RAST.CDS.3375 | -
CLPNSI14: isotetradecanoyl-cardiolipin synthase | 2 Phosphatidylglycerol (12-methyltridecanoyl, iso-C14) <-> cardiolipin (12-methyl-tridecanoyl, iso-C14) + Glycerol | cytosol | 2.7.8.- | ERR2221128.contigs.RAST.CDS.3375 or ERR2221128.contigs.RAST.CDS.2331 | -
CLPNSI15: isopentadecanoyl-cardiolipin synthase | 2 Phosphatidylglycerol (13-methyltetradecanoyl, iso-C15) <-> cardiolipin (13-methyl-tetradecanoyl, iso-C15) + Glycerol | cytosol | 2.7.8.- | ERR2221128.contigs.RAST.CDS.2331 or ERR2221128.contigs.RAST.CDS.3375 | -
CLPNSI16: isohexadecanoyl-cardiolipin synthase | 2 Phosphatidylglycerol (14-methylpentadecanoyl, iso-C16) <-> cardiolipin (14-methyl-pentadecanoyl, iso-C16) + Glycerol | cytosol | 2.7.8.- | ERR2221128.contigs.RAST.CDS.2331 or ERR2221128.contigs.RAST.CDS.3375 | -
CLPNSI17: isoheptadecanoyl-cardiolipin synthase | 2 Phosphatidylglycerol (15-methyl-hexadecanoyl, iso-C17) <-> cardiolipin (15-methyl-hexadecanoyl, iso-C17) + Glycerol | cytosol | 2.7.8.- | ERR2221128.contigs.RAST.CDS.3375 or ERR2221128.contigs.RAST.CDS.2331 | -
GLYCDx: Glycerol dehydrogenase | Glycerol + NAD+ -> glycerone + H+ + NADH | cytosol | 1.1.1.6 | ERR2221128.contigs.RAST.CDS.3545 or ERR2221128.contigs.RAST.CDS.951 or ERR2221128.contigs.RAST.CDS.4691 | -
GLYK: Glycerol Kinase | ATP + Glycerol -> ADP + Glycerol 3-phosphate + H+ | cytosol | 2.7.1.30 | ERR2221128.contigs.RAST.CDS.975 | -
G3PAT120: glycerol-3-phosphate acyltransferase (C12:0) | Dodecanoyl-ACP (n-C12:0ACP) + Glycerol 3-phosphate -> 1-acyl-sn-glycerol 3-phosphate(2-) + acyl carrier protein | cytosol | 2.3.1.15 | ERR2221128.contigs.RAST.CDS.535 or (ERR2221128.contigs.RAST.CDS.2115 and ERR2221128.contigs.RAST.CDS.1252) | -
AGPAT120: 1-tetradecanoyl-sn-glycerol 3-phosphate O-acyltransferase (n-C12:0) | 1-acyl-sn-glycerol 3-phosphate(2-) + Dodecanoyl-ACP (n-C12:0ACP) -> acyl carrier protein + 1,2-didodecanoyl-sn-glycerol 3-phosphate | cytosol | 2.3.1.51 | ERR2221128.contigs.RAST.CDS.1301 | -
DASYN120: CDP-diacylglycerol synthetase (n-C12:0) | CTP + H+ + 1,2-didodecanoyl-sn-glycerol 3-phosphate -> CDP-1,2-didodecanoylglycerol + Diphosphate | cytosol | 2.7.7.41 | ERR2221128.contigs.RAST.CDS.4963 or ERR2221128.contigs.RAST.CDS.4962 | -
CDAPPA120: CDP-Diacylglycerol pyrophostatase (n-C12:0) | CDP-1,2-didodecanoylglycerol + H2O -> CMP + 2 H+ + 1,2-didodecanoyl-sn-glycerol 3-phosphate | cytosol | 3.6.1.26 | ERR2221128.contigs.RAST.CDS.983 | -
PGSA120: Phosphatidylglycerol synthase (n-C12:0) | CDP-1,2-didodecanoylglycerol + Glycerol 3-phosphate -> CMP + H+ + Phosphatidylglycerophosphate (didodecanoyl, n-C12:0) | cytosol | 2.7.8.5 | ERR2221128.contigs.RAST.CDS.3999 | -
PGPP120: phosphatidylglycerol phosphate phosphatase (n-C14:0) | H2O + Phosphatidylglycerophosphate (didodecanoyl, n-C12:0) -> Phosphatidylglycerol (didodecanoyl, n-C12:0) + phosphate | cytosol | 3.1.3.27 | ERR2221128.contigs.RAST.CDS.4223 or ERR2221128.contigs.RAST.CDS.2363 | -
PSSA120: Phosphatidylserine syntase (n-C12:0) | CDP-1,2-didodecanoylglycerol + L-serine -> CMP + H+ + phosphatidylserine (didodecanoyl, n-C12:0) | cytosol | 2.7.8.8 | ERR2221128.contigs.RAST.CDS.3079 | -
PSD120: Phosphatidylserine decarboxylase (n-C12:0) | H+ + phosphatidylserine (didodecanoyl, n-C12:0) -> CO2 + phosphatidylethanolamine (didodecanoyl, n-C12:0) | cytosol | 4.1.1.65 | ERR2221128.contigs.RAST.CDS.4554 | -
LPLIPAL1A120: Lysophospholipase L1 (2-acylglycerophosphotidate, n-C12:0) | 1-acyl-sn-glycerol 3-phosphate(2-) + H2O -> laurate + Glycerol 3-phosphate + H+ | cytosol | 3.1.1.5 | ERR2221128.contigs.RAST.CDS.1139 | -
G3PAT140: glycerol-3-phosphate acyltransferase (C14:0) | Glycerol 3-phosphate + Myristoyl-ACP (n-C14:0ACP) -> 1-tetradecanoyl-sn-glycerol 3-phosphate + acyl carrier protein | cytosol | 2.3.1.15 | ERR2221128.contigs.RAST.CDS.535 or (ERR2221128.contigs.RAST.CDS.1252 and ERR2221128.contigs.RAST.CDS.2115) | -
AGPAT140: 1-tetradecanoyl-sn-glycerol 3-phosphate O-acyltransferase (n-C14:0) | 1-tetradecanoyl-sn-glycerol 3-phosphate + Myristoyl-ACP (n-C14:0ACP) -> acyl carrier protein + 1,2-ditetradecanoyl-sn-glycerol 3-phosphate | cytosol | 2.3.1.51 | ERR2221128.contigs.RAST.CDS.1301 | -
LPLIPAL1A140: Lysophospholipase L1 (2-acylglycerophosphotidate, n-C14:0) | 1-tetradecanoyl-sn-glycerol 3-phosphate + H2O -> Glycerol 3-phosphate + H+ + tetradecanoate (n-C14:0) | cytosol | 3.1.1.5 | ERR2221128.contigs.RAST.CDS.1139 | -
G3PAT141: glycerol-3-phosphate acyltransferase (C14:1) | Glycerol 3-phosphate + cis-tetradec-7-enoyl-[acyl-carrier protein] (n-C14:1) -> 1-tetradec-7-enoyl-sn-glycerol 3-phosphate + acyl carrier protein | cytosol | 2.3.1.15 | ERR2221128.contigs.RAST.CDS.535 or (ERR2221128.contigs.RAST.CDS.2115 and ERR2221128.contigs.RAST.CDS.1252) | -
AGPAT141: 1-tetradec-7-enoyl-sn-glycerol 3-phosphate O-acyltransferase (n-C14:1) | 1-tetradec-7-enoyl-sn-glycerol 3-phosphate + cis-tetradec-7-enoyl-[acyl-carrier protein] (n-C14:1) -> acyl carrier protein + 1,2-ditetradec-7-enoyl-sn-glycerol 3-phosphate | cytosol | 2.3.1.51 | ERR2221128.contigs.RAST.CDS.1301 | -
DASYN141: CDP-diacylglycerol synthetase (n-C14:1) | CTP + H+ + 1,2-ditetradec-7-enoyl-sn-glycerol 3-phosphate -> CDP-1,2-ditetradec-7-enoylglycerol + Diphosphate | cytosol | 2.7.7.41 | ERR2221128.contigs.RAST.CDS.4962 or ERR2221128.contigs.RAST.CDS.4963 | -
CDAPPA141: CDP-Diacylglycerol pyrophostatase (n-C14:1) | CDP-1,2-ditetradec-7-enoylglycerol + H2O -> CMP + 2 H+ + 1,2-ditetradec-7-enoyl-sn-glycerol 3-phosphate | cytosol | 3.6.1.26 | ERR2221128.contigs.RAST.CDS.983 | -
PGSA141: Phosphatidylglycerol synthase (n-C14:1) | CDP-1,2-ditetradec-7-enoylglycerol + Glycerol 3-phosphate -> CMP + H+ + Phosphatidylglycerophosphate (ditetradec-7-enoyl, n-C14:1) | cytosol | 2.7.8.5 | ERR2221128.contigs.RAST.CDS.3999 | -
PGPP141: phosphatidylglycerol phosphate phosphatase (n-C14:1) | H2O + Phosphatidylglycerophosphate (ditetradec-7-enoyl, n-C14:1) -> Phosphatidylglycerol (ditetradec-7-enoyl, n-C14:1) + phosphate | cytosol | 3.1.3.27 | ERR2221128.contigs.RAST.CDS.4223 or ERR2221128.contigs.RAST.CDS.2363 | -
PSSA141: Phosphatidylserine syntase (n-C14:1) | CDP-1,2-ditetradec-7-enoylglycerol + L-serine -> CMP + H+ + phosphatidylserine (ditetradec-7-enoyl, n-C14:1) | cytosol | 2.7.8.8 | ERR2221128.contigs.RAST.CDS.3079 | -
PSD141: Phosphatidylserine decarboxylase (n-C14:1) | H+ + phosphatidylserine (ditetradec-7-enoyl, n-C14:1) -> CO2 + phosphatidylethanolamine (ditetradec-7-enoyl, n-C14:1) | cytosol | 4.1.1.65 | ERR2221128.contigs.RAST.CDS.4554 | -
LPLIPAL1A141: Lysophospholipase L1 (2-acylglycerophosphotidate, n-C14:1) | 1-tetradec-7-enoyl-sn-glycerol 3-phosphate + H2O -> Glycerol 3-phosphate + H+ + tetradecenoate (n-C14:1) | cytosol | 3.1.1.5 | ERR2221128.contigs.RAST.CDS.1139 | -
G3PAT160: glycerol-3-phosphate acyltransferase (C16:0) | Glycerol 3-phosphate + Palmitoyl-ACP (n-C16:0ACP) -> 1-hexadecanoyl-sn-glycerol 3-phosphate + acyl carrier protein | cytosol | 2.3.1.15 | ERR2221128.contigs.RAST.CDS.535 or (ERR2221128.contigs.RAST.CDS.1252 and ERR2221128.contigs.RAST.CDS.2115) | -
ACOAAGPAT160: palmitoyl-1-acylglycerol-3-phosphate O-acyltransferase | 1-hexadecanoyl-sn-glycerol 3-phosphate + Palmitoyl-CoA (n-C16:0CoA) -> CoA + 1,2-dihexadecanoyl-sn-glycerol 3-phosphate | cytosol | 2.3.1.51 | ERR2221128.contigs.RAST.CDS.1301 | -
DASYN160: CDP-diacylglycerol synthetase (n-C16:0) | CTP + H+ + 1,2-dihexadecanoyl-sn-glycerol 3-phosphate -> CDP-1,2-dihexadecanoylglycerol + Diphosphate | cytosol | 2.7.7.41 | ERR2221128.contigs.RAST.CDS.4963 or ERR2221128.contigs.RAST.CDS.4962 | -
CDAPPA160: CDP-Diacylglycerol pyrophostatase (n-C16:0) | CDP-1,2-dihexadecanoylglycerol + H2O -> CMP + 2 H+ + 1,2-dihexadecanoyl-sn-glycerol 3-phosphate | cytosol | 3.6.1.26 | ERR2221128.contigs.RAST.CDS.983 | -
PGSA160: Phosphatidylglycerol synthase (n-C16:0) | CDP-1,2-dihexadecanoylglycerol + Glycerol 3-phosphate -> CMP + H+ + Phosphatidylglycerophosphate (dihexadecanoyl, n-C16:0) | cytosol | 2.7.8.5 | ERR2221128.contigs.RAST.CDS.3999 | -
PGPP160: phosphatidylglycerol phosphate phosphatase (n-C16:0) | H2O + Phosphatidylglycerophosphate (dihexadecanoyl, n-C16:0) -> Phosphatidylglycerol (dihexadecanoyl, n-C16:0) + phosphate | cytosol | 3.1.3.27 | ERR2221128.contigs.RAST.CDS.4223 or ERR2221128.contigs.RAST.CDS.2363 | -
PSSA160: Phosphatidylserine syntase (n-C16:0) | CDP-1,2-dihexadecanoylglycerol + L-serine -> CMP + H+ + phosphatidylserine (dihexadecanoyl, n-C16:0) | cytosol | 2.7.8.8 | ERR2221128.contigs.RAST.CDS.3079 | -
PSD160: Phosphatidylserine decarboxylase (n-C16:0) | H+ + phosphatidylserine (dihexadecanoyl, n-C16:0) -> CO2 + phosphatidylethanolamine (dihexadecanoyl, n-C16:0) | cytosol | 4.1.1.65 | ERR2221128.contigs.RAST.CDS.4554 | -
AGPAT160: 1-hexadecanoyl-sn-glycerol 3-phosphate O-acyltransferase (n-C16:0) | 1-hexadecanoyl-sn-glycerol 3-phosphate + Palmitoyl-ACP (n-C16:0ACP) -> acyl carrier protein + 1,2-dihexadecanoyl-sn-glycerol 3-phosphate | cytosol | 2.3.1.51 | ERR2221128.contigs.RAST.CDS.1301 | -
LPLIPAL1A160: Lysophospholipase L1 (2-acylglycerophosphotidate, n-C16:0) | 1-hexadecanoyl-sn-glycerol 3-phosphate + H2O -> Glycerol 3-phosphate + H+ + Hexadecanoate (n-C16:0) | cytosol | 3.1.1.5 | ERR2221128.contigs.RAST.CDS.1139 | -
G3PAT161: glycerol-3-phosphate acyltransferase (C16:1) | Glycerol 3-phosphate + cis-hexadec-9-enoyl-[acyl-carrier protein] (n-C16:1) -> 1-hexadec-9-enoyl-sn-glycerol 3-phosphate + acyl carrier protein | cytosol | 2.3.1.15 | ERR2221128.contigs.RAST.CDS.535 or (ERR2221128.contigs.RAST.CDS.1252 and ERR2221128.contigs.RAST.CDS.2115) | -
AGPAT161: 1-hexadec-7-enoyl-sn-glycerol 3-phosphate O-acyltransferase (n-C16:1) | 1-hexadec-9-enoyl-sn-glycerol 3-phosphate + cis-hexadec-9-enoyl-[acyl-carrier protein] (n-C16:1) -> acyl carrier protein + 1,2-dihexadec-9-enoyl-sn-glycerol 3-phosphate | cytosol | 2.3.1.51 | ERR2221128.contigs.RAST.CDS.1301 | -
DASYN161: CDP-diacylglycerol synthetase (n-C16:1) | CTP + H+ + 1,2-dihexadec-9-enoyl-sn-glycerol 3-phosphate -> CDP-1,2-dihexadec-9-enoylglycerol + Diphosphate | cytosol | 2.7.7.41 | ERR2221128.contigs.RAST.CDS.4963 or ERR2221128.contigs.RAST.CDS.4962 | -
CDAPPA161: CDP-Diacylglycerol pyrophostatase (n-C16:1) | CDP-1,2-dihexadec-9-enoylglycerol + H2O -> CMP + 2 H+ + 1,2-dihexadec-9-enoyl-sn-glycerol 3-phosphate | cytosol | 3.6.1.26 | ERR2221128.contigs.RAST.CDS.983 | -
PGSA161: Phosphatidylglycerol synthase (n-C16:1) | CDP-1,2-dihexadec-9-enoylglycerol + Glycerol 3-phosphate -> CMP + H+ + Phosphatidylglycerophosphate (dihexadec-9-enoyl, n-C16:1) | cytosol | 2.7.8.5 | ERR2221128.contigs.RAST.CDS.3999 | -
PGPP161: phosphatidylglycerol phosphate phosphatase (n-C16:1) | H2O + Phosphatidylglycerophosphate (dihexadec-9-enoyl, n-C16:1) -> Phosphatidylglycerol (dihexadec-9-enoyl, n-C16:1) + phosphate | cytosol | 3.1.3.27 | ERR2221128.contigs.RAST.CDS.4223 or ERR2221128.contigs.RAST.CDS.2363 | -
PSSA161: Phosphatidylserine syntase (n-C16:1) | CDP-1,2-dihexadec-9-enoylglycerol + L-serine -> CMP + H+ + phosphatidylserine (dihexadec-9-enoyl, n-C16:1) | cytosol | 2.7.8.8 | ERR2221128.contigs.RAST.CDS.3079 | -
PSD161: Phosphatidylserine decarboxylase (n-C16:1) | H+ + phosphatidylserine (dihexadec-9-enoyl, n-C16:1) -> CO2 + phosphatidylethanolamine (dihexadec-9enoyl, n-C16:1) | cytosol | 4.1.1.65 | ERR2221128.contigs.RAST.CDS.4554 | -
LPLIPAL1A161: Lysophospholipase L1 (2-acylglycerophosphotidate, n-C16:1) | 1-hexadec-9-enoyl-sn-glycerol 3-phosphate + H2O -> Glycerol 3-phosphate + H+ + Hexadecenoate (n-C16:1) | cytosol | 3.1.1.5 | ERR2221128.contigs.RAST.CDS.1139 | -
G3PAT180: glycerol-3-phosphate acyltransferase (C18:0) | Glycerol 3-phosphate + Octadecanoyl-ACP (n-C18:0ACP) -> 1-octadecanoyl-sn-glycerol 3-phosphate + acyl carrier protein | cytosol | 2.3.1.15 | ERR2221128.contigs.RAST.CDS.535 or (ERR2221128.contigs.RAST.CDS.1252 and ERR2221128.contigs.RAST.CDS.2115) | -
ACOAAGPAT180: stearoyl-1-acylglycerol-3-phosphate O-acyltransferase | 1-octadecanoyl-sn-glycerol 3-phosphate + Stearoyl-CoA (n-C18:0CoA) -> CoA + 1,2-dioctadecanoyl-sn-glycerol 3-phosphate | cytosol | 2.3.1.51 | ERR2221128.contigs.RAST.CDS.1301 | -
DASYN180: CDP-diacylglycerol synthetase (n-C18:0) | CTP + H+ + 1,2-dioctadecanoyl-sn-glycerol 3-phosphate -> CDP-1,2-dioctadecanoylglycerol + Diphosphate | cytosol | 2.7.7.41 | ERR2221128.contigs.RAST.CDS.4962 or ERR2221128.contigs.RAST.CDS.4963 | -
CDAPPA180: CDP-Diacylglycerol pyrophostatase (n-C18:0) | CDP-1,2-dioctadecanoylglycerol + H2O -> CMP + 2 H+ + 1,2-dioctadecanoyl-sn-glycerol 3-phosphate | cytosol | 3.6.1.26 | ERR2221128.contigs.RAST.CDS.983 | -
PGSA180: Phosphatidylglycerol synthase (n-C18:0) | CDP-1,2-dioctadecanoylglycerol + Glycerol 3-phosphate -> CMP + H+ + Phosphatidylglycerophosphate (dioctadecanoyl, n-C18:0) | cytosol | 2.7.8.5 | ERR2221128.contigs.RAST.CDS.3999 | -
PGPP180: phosphatidylglycerol phosphate phosphatase (n-C18:0) | H2O + Phosphatidylglycerophosphate (dioctadecanoyl, n-C18:0) -> Phosphatidylglycerol (dioctadecanoyl, n-C18:0) + phosphate | cytosol | 3.1.3.27 | ERR2221128.contigs.RAST.CDS.4223 or ERR2221128.contigs.RAST.CDS.2363 | -
PSSA180: Phosphatidylserine syntase (n-C18:0) | CDP-1,2-dioctadecanoylglycerol + L-serine -> CMP + H+ + phosphatidylserine (dioctadecanoyl, n-C18:0) | cytosol | 2.7.8.8 | ERR2221128.contigs.RAST.CDS.3079 | -
PSD180: Phosphatidylserine decarboxylase (n-C18:0) | H+ + phosphatidylserine (dioctadecanoyl, n-C18:0) -> CO2 + phosphatidylethanolamine (dioctadecanoyl, n-C18:0) | cytosol | 4.1.1.65 | ERR2221128.contigs.RAST.CDS.4554 | -
AGPAT180: 1-octadecanoyl-sn-glycerol 3-phosphate O-acyltransferase (n-C18:0) | 1-octadecanoyl-sn-glycerol 3-phosphate + Octadecanoyl-ACP (n-C18:0ACP) -> acyl carrier protein + 1,2-dioctadecanoyl-sn-glycerol 3-phosphate | cytosol | 2.3.1.51 | ERR2221128.contigs.RAST.CDS.1301 | -
LPLIPAL1A180: Lysophospholipase L1 (2-acylglycerophosphotidate, n-C18:0) | 1-octadecanoyl-sn-glycerol 3-phosphate + H2O -> Glycerol 3-phosphate + H+ + octadecanoate (n-C18:0) | cytosol | 3.1.1.5 | ERR2221128.contigs.RAST.CDS.1139 | -
G3PAT181: glycerol-3-phosphate acyltransferase (C18:1) | Glycerol 3-phosphate + cis-octadec-11-enoyl-[acyl-carrier protein] (n-C18:1) -> 1-octadec-11-enoyl-sn-glycerol 3-phosphate + acyl carrier protein | cytosol | 2.3.1.15 | ERR2221128.contigs.RAST.CDS.535 or (ERR2221128.contigs.RAST.CDS.1252 and ERR2221128.contigs.RAST.CDS.2115) | -
AGPAT181: 1-octadec-7-enoyl-sn-glycerol 3-phosphate O-acyltransferase (n-C18:1) | 1-octadec-11-enoyl-sn-glycerol 3-phosphate + cis-octadec-11-enoyl-[acyl-carrier protein] (n-C18:1) -> acyl carrier protein + 1,2-dioctadec-11-enoyl-sn-glycerol 3-phosphate | cytosol | 2.3.1.51 | ERR2221128.contigs.RAST.CDS.1301 | -
DASYN181: CDP-diacylglycerol synthetase (n-C18:1) | CTP + H+ + 1,2-dioctadec-11-enoyl-sn-glycerol 3-phosphate -> CDP-1,2-dioctadec-11-enoylglycerol + Diphosphate | cytosol | 2.7.7.41 | ERR2221128.contigs.RAST.CDS.4963 or ERR2221128.contigs.RAST.CDS.4962 | -
CDAPPA181: CDP-Diacylglycerol pyrophostatase (n-C18:1) | CDP-1,2-dioctadec-11-enoylglycerol + H2O -> CMP + 2 H+ + 1,2-dioctadec-11-enoyl-sn-glycerol 3-phosphate | cytosol | 3.6.1.26 | ERR2221128.contigs.RAST.CDS.983 | -
PGSA181: Phosphatidylglycerol synthase (n-C18:1) | CDP-1,2-dioctadec-11-enoylglycerol + Glycerol 3-phosphate -> CMP + H+ + Phosphatidylglycerophosphate (dioctadec-11-enoyl, n-C18:1) | cytosol | 2.7.8.5 | ERR2221128.contigs.RAST.CDS.3999 | -
PGPP181: phosphatidylglycerol phosphate phosphatase (n-C18:1) | H2O + Phosphatidylglycerophosphate (dioctadec-11-enoyl, n-C18:1) -> Phosphatidylglycerol (dioctadec-11-enoyl, n-C18:1) + phosphate | cytosol | 3.1.3.27 | ERR2221128.contigs.RAST.CDS.4223 or ERR2221128.contigs.RAST.CDS.2363 | -
PSSA181: Phosphatidylserine syntase (n-C18:1) | CDP-1,2-dioctadec-11-enoylglycerol + L-serine -> CMP + H+ + phosphatidylserine (dioctadec-11-enoyl, n-C18:1) | cytosol | 2.7.8.8 | ERR2221128.contigs.RAST.CDS.3079 | -
PSD181: Phosphatidylserine decarboxylase (n-C18:1) | H+ + phosphatidylserine (dioctadec-11-enoyl, n-C18:1) -> CO2 + phosphatidylethanolamine (dioctadec-11-enoyl, n-C18:1) | cytosol | 4.1.1.65 | ERR2221128.contigs.RAST.CDS.4554 | -
LPLIPAL1A181: Lysophospholipase L1 (2-acylglycerophosphotidate, n-C18:1) | 1-octadec-11-enoyl-sn-glycerol 3-phosphate + H2O -> Glycerol 3-phosphate + H+ + octadecenoate (n-C18:1) | cytosol | 3.1.1.5 | ERR2221128.contigs.RAST.CDS.1139 | -
G3PATAI15: anteisopentadecanoyl-glycerol-3-phosphate O-acyltransferase | fa4coa,Anteiso-C15:0 CoA Anteisopentadecanoyl-CoA + Glycerol 3-phosphate + H+ -> 1-anteisopentadecanoyl-sn-glycerol 3-phosphate (12-methyl-tetradecanoyl, anteiso-C15) + CoA | cytosol | 2.3.1.15 | ERR2221128.contigs.RAST.CDS.535 or (ERR2221128.contigs.RAST.CDS.1252 and ERR2221128.contigs.RAST.CDS.2115) | -
ACOAAGPATAI15: anteisopentadecanoyl-1-acylglycerol-3-phosphate O-acyltransferase | 1-anteisopentadecanoyl-sn-glycerol 3-phosphate (12-methyl-tetradecanoyl, anteiso-C15) + fa4coa,Anteiso-C15:0 CoA Anteisopentadecanoyl-CoA -> CoA + H+ + 1,2-dianteisopentadecanoyl-sn-glycerol 3-phosphate (12-methyl-tetradecanoyl, anteiso-C15) | cytosol | 2.3.1.51 | ERR2221128.contigs.RAST.CDS.1301 | -
DASYNAI15: anteisopentadecanoyl-phosphatidate cytidylyltransferase | CTP + H+ + 1,2-dianteisopentadecanoyl-sn-glycerol 3-phosphate (12-methyl-tetradecanoyl, anteiso-C15) -> CDP-1,2-dianteisopentadecanoylglycerol (12-methyl-tetradecanoyl, anteiso-C15) + Diphosphate | cytosol | 2.7.7.41 | ERR2221128.contigs.RAST.CDS.4962 or ERR2221128.contigs.RAST.CDS.4963 | -
PGSAAI15: anteisopentadecanoyl-CDPdiacylglycerolsn-glycerol-3-phosphate 3-phosphatidyltransferase | CDP-1,2-dianteisopentadecanoylglycerol (12-methyl-tetradecanoyl, anteiso-C15) + Glycerol 3-phosphate -> CMP + H+ + Phosphatidylglycerophosphate (12-methyl-tetradecanoyl, anteiso-C15) | cytosol | 2.7.8.5 | ERR2221128.contigs.RAST.CDS.3999 | -
PGPPAI15: anteisopentadecanoyl-Phosphatidylglycerophosphate phosphohydrolase | H2O + Phosphatidylglycerophosphate (12-methyl-tetradecanoyl, anteiso-C15) -> Phosphatidylglycerol (12-methyl-tetradecanoyl, anteiso-C15) + phosphate | cytosol | 3.1.3.27 | ERR2221128.contigs.RAST.CDS.4223 or ERR2221128.contigs.RAST.CDS.2363 | -
PSSAAI15: anteisopentadecanoyl-CDPdiacylglycerol-serine O-phosphatidyltransferase | CDP-1,2-dianteisopentadecanoylglycerol (12-methyl-tetradecanoyl, anteiso-C15) + L-serine -> CMP + H+ + Phosphatidylserine (12-methyl-tetradecanoyl, anteiso-C15) | cytosol | 2.7.8.8 | ERR2221128.contigs.RAST.CDS.3079 | -
PSDAI15: anteisopentadecanoyl-phosphatidylserine decarboxylase | H+ + Phosphatidylserine (12-methyl-tetradecanoyl, anteiso-C15) -> CO2 + Phosphatidylethanolamine (12-methyl-tetradecanoyl, anteiso-C15) | cytosol | 4.1.1.65 | ERR2221128.contigs.RAST.CDS.4554 | -
G3PATAI17: anteisoheptadecanoyl-glycerol-3-phosphate O-acyltransferase | fa12coa,Anteiso-C17:0 CoA Anteisoheptadecanoyl-CoA + Glycerol 3-phosphate -> 1-anteisoheptadecanoyl-sn-glycerol 3-phosphate (14-methyl-hexadecanoyl, anteiso-C17) + CoA | cytosol | 2.3.1.15 | ERR2221128.contigs.RAST.CDS.535 or (ERR2221128.contigs.RAST.CDS.1252 and ERR2221128.contigs.RAST.CDS.2115) | -
ACOAAGPATAI17: anteisoheptadecanoyl-1-acylglycerol-3-phosphate O-acyltransferase | 1-anteisoheptadecanoyl-sn-glycerol 3-phosphate (14-methyl-hexadecanoyl, anteiso-C17) + fa12coa,Anteiso-C17:0 CoA Anteisoheptadecanoyl-CoA -> CoA + 1,2-dianteisoheptadecanoyl-sn-glycerol 3-phosphate (14-methyl-hexadecanoyl, anteiso-C17) | cytosol | 2.3.1.51 | ERR2221128.contigs.RAST.CDS.1301 | -